One subsystem of Minicystis-rosea (paromita98/RECONSTRUCTION-OF-GENOME-SCALE-METABOLIC-MODEL), a genome-scale metabolic model of Minicystis rosea: 7 reactions and 4 genes.

- H2O + L-Cysteine -> Pyruvate + H+ + NH3 + H2S in the cytosol. L-Cysteine hydrogen-sulfide-lyase (deaminating; pyruvate-forming) (EC 4.4.1.1, 4.2.1.15), encoded by NZ_CP016211_1_13110955_13112073 or NZ_CP016211_1_5854424_5853300 or NZ_CP016211_1_9804865_9805869.
- H2O + L-Cystine <-> Pyruvate + NH3 + Thiocysteine in the cytosol. L-Cystine L-Cysteine-lyase (deaminating) (EC 4.4.1.1, 4.2.1.15), encoded by NZ_CP016211_1_13110955_13112073 or NZ_CP016211_1_5854424_5853300 or NZ_CP016211_1_9804865_9805869.
- H2O + Cystathionine -> Pyruvate + NH3 + Homocysteine in the cytosol. Cystathionine L-homocysteine-lyase (deaminating) (EC 4.4.1.13, 4.4.1.6, 4.4.1.8), encoded by NZ_CP016211_1_13110910_13112079.
- H2O + Selenocystathionine -> Pyruvate + NH3 + Selenohomocysteine in the cytosol. Selenocystathionine L-homocysteine-lyase (deaminating) (EC 4.4.1.13, 4.4.1.6, 4.4.1.8), encoded by NZ_CP016211_1_13110910_13112079.
- H+ + H2O + S-Alkyl-L-cysteine -> Pyruvate + NH3 + Alkyl thiol in the cytosol. S-Alkyl-L-cysteine alkylthiol-lyase (deaminating) (EC 4.4.1.13, 4.4.1.6, 4.4.1.8), encoded by NZ_CP016211_1_13110910_13112079.
- H+ + H2O + S-Aryl-L-cysteine -> Pyruvate + NH3 + RSH in the cytosol. RS-CH2-CH(NH3+)COO- thiol-lyase (deaminating) (EC 4.4.1.13, 4.4.1.6, 4.4.1.8), encoded by NZ_CP016211_1_13110910_13112079.
- H2O + (2R)-2-azaniumyl-4-{[(2R)-2-azaniumyl-2-carboxylatoethyl]sulfanyl}butanoate -> Pyruvate + NH3 + Homocysteine in the cytosol. L-cystathionine L-homocysteine-lyase (deaminating; pyruvate-forming) (EC 4.4.1.13, 4.4.1.6, 4.4.1.8), encoded by NZ_CP016211_1_13110910_13112079.

Genes: NZ_CP016211_1_13110955_13112073, NZ_CP016211_1_5854424_5853300, NZ_CP016211_1_9804865_9805869, NZ_CP016211_1_13110910_13112079

Subsystem: glucosinolate biosynthesis from tyrosine